L-methionine biosynthesis via de novo pathway in Nocardioides cavernae

Class: Amino-acid biosynthesis. Proteins placed by automatic annotation (unreviewed entries).

Sub-pathway: L-homoserine from L-aspartate
Step 1 of 3: aspartate kinase (EC 2.7.2.4). Genes: F4692_001191 (A0A7Y9KS61)
  L-aspartate + ATP = 4-phospho-L-aspartate + ADP [RHEA:23776]
Step 2 of 3: aspartate-semialdehyde dehydrogenase (EC 1.2.1.11). Genes: asd (F4692_001190, A0A7Y9KNV2)
  L-aspartate 4-semialdehyde + phosphate + NADP(+) = 4-phospho-L-aspartate + NADPH + H(+) [RHEA:24284]
Step 3 of 3: homoserine dehydrogenase (EC 1.1.1.3). Genes: F4692_002843 (A0A7Y9H4F0)
  L-homoserine + NAD(+) = L-aspartate 4-semialdehyde + NADH + H(+) [RHEA:15757]
  L-homoserine + NADP(+) = L-aspartate 4-semialdehyde + NADPH + H(+) [RHEA:15761]

Sub-pathway: L-methionine from L-homocysteine (MetH route)
Step 1 of 1: methionine synthase (EC 2.1.1.13). Genes: F4692_003149 (A0A7Y9H662)
  (6S)-5-methyl-5,6,7,8-tetrahydrofolate + L-homocysteine = (6S)-5,6,7,8-tetrahydrofolate + L-methionine [RHEA:11172]
